Type V secretion system in Labilibaculum antarcticum SPP2

Genome GCF_002356295.1 (Bacteroidota); 1 of 4 orthologous groups present.

- TamB, Autotransporter translocation and assembly protein TamB (COG2911): ALGA_RS04250 (WP_096428153.1, 1466 aa), ALGA_RS14770 (WP_096430300.1, 1528 aa)
Not found in this genome: FhaC (COG2831), Hia (COG5295), EstA (COG5571)
